Transport, extracellular in Gordonia rubripertincta NBRC 101908
Subsystem of AGORA2 Gordonia rubripertincta NBRC 101908, a genome-scale metabolic model of Gordonia rubripertincta NBRC 101908, version 2.01. It holds 153 reactions and 96 genes.
Reactions are grouped by the subsystem they have in other AGORA2 strains.

1. 2-Demethylmenaquinone 8 uptake via ABC transporter
   2-Demethylmenaquinone 8 [extracellular] + ATP [cytoplasm] + H2O [cytoplasm] => 2-Demethylmenaquinone 8 [cytoplasm] + ADP [cytoplasm] + H+ [cytoplasm] + phosphate [cytoplasm]

2. 3-Hydroxyphenylacetate transport in via proton symport reversible
   3-Hydroxyphenylacetate [extracellular] + H+ [extracellular] <=> 3-Hydroxyphenylacetate [cytoplasm] + H+ [cytoplasm]

3. (3,4-dihydroxyphenyl)acetate transport in via proton symport reversible
   (3,4-dihydroxyphenyl)acetate [extracellular] + H+ [extracellular] <=> (3,4-dihydroxyphenyl)acetate [cytoplasm] + H+ [cytoplasm]

4. L-Dopa transport in via proton symport
   L-dopa [extracellular] + H+ [extracellular] => L-dopa [cytoplasm] + H+ [cytoplasm]

5. 3-Methyl-2-oxopentanoate transport via proton symport reversible
   3-methyl-2-oxopentanoate [extracellular] + H+ [extracellular] <=> 3-methyl-2-oxopentanoate [cytoplasm] + H+ [cytoplasm]

6. 4-aminobenzoic acid transport via proton symport
   4-Aminobenzoate [extracellular] + H+ [extracellular] => 4-Aminobenzoate [cytoplasm] + H+ [cytoplasm]

7. L-Dopa transport in via proton symport
   5-hydroxy-L-tryptophan [extracellular] + H+ [extracellular] => 5-hydroxy-L-tryptophan [cytoplasm] + H+ [cytoplasm]

8. Acetaldehyde Reversible Transport
   Acetaldehyde [extracellular] <=> Acetaldehyde [cytoplasm]

9. N-Acetyl-D-glucosamine transport via PEP:Pyr PTS, EC 2.7.1.69
   N-acetyl-D-glucosamine [extracellular] + Phosphoenolpyruvate [cytoplasm] => N-acetyl-D-glucosamine 6-phosphate(2-) [cytoplasm] + Pyruvate [cytoplasm]
   Genes: g.23931.CDS.1194 and g.23931.CDS.1593 and unknown genes

10. acetate transporter
   Acetate [extracellular] <=> Acetate [cytoplasm]

11. L-alanyl-L-aspartate transport via ABC system
   L-alanyl-L-aspartate [extracellular] + ATP [cytoplasm] + H2O [cytoplasm] => ADP [cytoplasm] + L-alanyl-L-aspartate [cytoplasm] + H+ [cytoplasm] + phosphate [cytoplasm]
   Genes: g.23931.CDS.3094 or g.23931.CDS.642 or g.23931.CDS.2116 or g.23931.CDS.3834 or g.23931.CDS.3219 or g.23931.CDS.782 or g.23931.CDS.2981

12. L-alanyl-L-glutamine transport via ABC system
   L-alanyl-L-glutamine [extracellular] + ATP [cytoplasm] + H2O [cytoplasm] => ADP [cytoplasm] + L-alanyl-L-glutamine [cytoplasm] + H+ [cytoplasm] + phosphate [cytoplasm]
   Genes: g.23931.CDS.3094 or g.23931.CDS.2116 or g.23931.CDS.642 or g.23931.CDS.3834 or g.23931.CDS.3219 or g.23931.CDS.782 or g.23931.CDS.2981

13. L-alanyl-L-glutamate transport via ABC system
   L-alanyl-L-glutamate [extracellular] + ATP [cytoplasm] + H2O [cytoplasm] => ADP [cytoplasm] + L-alanyl-L-glutamate [cytoplasm] + H+ [cytoplasm] + phosphate [cytoplasm]
   Genes: g.23931.CDS.3094 or g.23931.CDS.642 or g.23931.CDS.2116 or g.23931.CDS.3834 or g.23931.CDS.2981 or g.23931.CDS.3219 or g.23931.CDS.782

14. L-alanylglycine transport via ABC system
   L-alanylglycine [extracellular] + ATP [cytoplasm] + H2O [cytoplasm] => ADP [cytoplasm] + L-alanylglycine [cytoplasm] + H+ [cytoplasm] + phosphate [cytoplasm]
   Genes: g.23931.CDS.3094 or g.23931.CDS.642 or g.23931.CDS.2116 or g.23931.CDS.3834 or g.23931.CDS.782 or g.23931.CDS.3219 or g.23931.CDS.2981

15. L-alanyl-L-histidine transport via ABC system
   L-alanyl-L-histidine [extracellular] + ATP [cytoplasm] + H2O [cytoplasm] => ADP [cytoplasm] + L-alanyl-L-histidine [cytoplasm] + H+ [cytoplasm] + phosphate [cytoplasm]
   Genes: g.23931.CDS.3094 or g.23931.CDS.2116 or g.23931.CDS.642 or g.23931.CDS.3834 or g.23931.CDS.3219 or g.23931.CDS.782 or g.23931.CDS.2981

16. L-alanyl-L-leucine transport via ABC system
   L-alanyl-L-leucine [extracellular] + ATP [cytoplasm] + H2O [cytoplasm] => ADP [cytoplasm] + L-alanyl-L-leucine [cytoplasm] + H+ [cytoplasm] + phosphate [cytoplasm]
   Genes: g.23931.CDS.3094 or g.23931.CDS.642 or g.23931.CDS.2116 or g.23931.CDS.3834 or g.23931.CDS.3219 or g.23931.CDS.782 or g.23931.CDS.2981

17. Transport of Alanine via Pat4
   L-alanine [extracellular] <=> L-alanine [cytoplasm]
   Genes: 1077975.4.2160.peg

18. L-alanyl-L-threonine transport via ABC system
   L-alanyl-L-threonine [extracellular] + ATP [cytoplasm] + H2O [cytoplasm] => ADP [cytoplasm] + L-alanyl-L-threonine [cytoplasm] + H+ [cytoplasm] + phosphate [cytoplasm]
   Genes: g.23931.CDS.3094 or g.23931.CDS.2116 or g.23931.CDS.642 or g.23931.CDS.3834 or g.23931.CDS.2981 or g.23931.CDS.3219 or g.23931.CDS.782

19. Alanine-Sodium Symporter
   L-alanine [extracellular] + Sodium [extracellular] => L-alanine [cytoplasm] + Sodium [cytoplasm]
   Genes: g.23931.CDS.736

20. Allatoin transport in via proton symport
   Allantoin [extracellular] + H+ [extracellular] <=> Allantoin [cytoplasm] + H+ [cytoplasm]
   Genes: g.23931.CDS.2172

21. arbutin transport via PEP:Pyr PTS
   Arbutin [extracellular] + Phosphoenolpyruvate [cytoplasm] => Arbutin 6-phosphate [cytoplasm] + Pyruvate [cytoplasm]
   Genes: unknown genes and g.23931.CDS.1593 and g.23931.CDS.1194 and unknown gene

22. arsenite transport via diffusion
   arsenite [extracellular] <=> arsenite [cytoplasm]
   Genes: g.23931.CDS.424

23. Arsenate transport via permease
   arsenate [extracellular] <=> arsenate [cytoplasm]
   Genes: g.23931.CDS.424

24. Biotin transport via ABC system
   ATP [cytoplasm] + Biotin [extracellular] + H2O [cytoplasm] => ADP [cytoplasm] + Biotin [cytoplasm] + H+ [cytoplasm] + phosphate [cytoplasm]
   Genes: 1077975.4.1168_17.peg or 1077975.4.1169_18.peg or 1077975.4.1170_16.peg

25. butanesulfonate transport via ABC system
   ATP [cytoplasm] + butanesulfonate [extracellular] + H2O [cytoplasm] => ADP [cytoplasm] + butanesulfonate [cytoplasm] + H+ [cytoplasm] + phosphate [cytoplasm]
   Genes: g.23931.CDS.1713 and unknown gene and g.23931.CDS.1773

26. Benzamide transport via proton symport
   Benzamide [extracellular] + H+ [extracellular] <=> Benzamide [cytoplasm] + H+ [cytoplasm]

27. beta-glucuronidase reaction product export Benzoate
   benzoate [cytoplasm] => benzoate [extracellular]

28. Calcium transport via proton antiport, irreversible
   calcium(2+) [extracellular] + H+ [cytoplasm] => calcium(2+) [cytoplasm] + H+ [extracellular]

29. cadmium transport out via ABC system, EC 3.6.3.3, 3.6.3.46
   ATP [cytoplasm] + Cadmium [cytoplasm] + H2O [cytoplasm] => ADP [cytoplasm] + Cadmium [extracellular] + H+ [cytoplasm] + phosphate [cytoplasm]
   Genes: g.23931.CDS.860 or g.23931.CDS.883 or g.23931.CDS.2851 or g.23931.CDS.3503 or g.23931.CDS.3596 or g.23931.CDS.3525 or g.23931.CDS.878 or g.23931.CDS.959 or g.23931.CDS.1341 or g.23931.CDS.316 or g.23931.CDS.1806

30. cadmium transport out via antiport, reversible
   Cadmium [cytoplasm] + H+ [extracellular] + potassium [extracellular] <=> Cadmium [extracellular] + H+ [cytoplasm] + potassium [cytoplasm]
   Genes: g.23931.CDS.3386 or g.23931.CDS.2793 or g.23931.CDS.3479

31. potassium transport via uniport reversible (facilitated diffusion)
   potassium [extracellular] <=> potassium [cytoplasm]

32. potassium proton antiporter irreversible
   H+ [extracellular] + potassium [cytoplasm] => H+ [cytoplasm] + potassium [extracellular]
   Genes: g.23931.CDS.1547 or g.23931.CDS.1997

33. H+/K+ Gastric/Non-Gastric P-ATPase And ABC ATPase, EC 3.6.3.10, 3.6.3.12
   ATP [cytoplasm] + H2O [cytoplasm] + potassium [extracellular] => ADP [cytoplasm] + H+ [extracellular] + potassium [cytoplasm] + phosphate [cytoplasm]
   Genes: g.23931.CDS.2166 or g.23931.CDS.2912 or g.23931.CDS.2226

34. Zinc transport out via antiport
   H+ [extracellular] + potassium [extracellular] + Zinc [cytoplasm] <=> H+ [cytoplasm] + potassium [cytoplasm] + Zinc [extracellular]
   Genes: g.23931.CDS.3386 or g.23931.CDS.3479 or g.23931.CDS.2793

35. zinc transport via ABC system, EC 3.6.3.5
   ATP [cytoplasm] + H2O [cytoplasm] + Zinc [extracellular] => ADP [cytoplasm] + H+ [cytoplasm] + phosphate [cytoplasm] + Zinc [cytoplasm]
   Genes: unknown gene and g.23931.CDS.321 and g.23931.CDS.588

36. L-cysteinylglycine transport via ABC system
   ATP [cytoplasm] + L-cysteinylglycine [extracellular] + H2O [cytoplasm] => ADP [cytoplasm] + L-cysteinylglycine [cytoplasm] + H+ [cytoplasm] + phosphate [cytoplasm]
   Genes: g.23931.CDS.3094 or g.23931.CDS.642 or g.23931.CDS.2116 or g.23931.CDS.3834 or g.23931.CDS.2981 or g.23931.CDS.782 or g.23931.CDS.3219

37. choline transport via proton symport, reversible
   Choline [extracellular] + H+ [extracellular] <=> Choline [cytoplasm] + H+ [cytoplasm]
   Genes: g.23931.CDS.4432 or g.23931.CDS.975

38. citrate transport in via proton symport
   Citrate [extracellular] + H+ [extracellular] => Citrate [cytoplasm] + H+ [cytoplasm]

39. CO2 Transporter via Diffusion
   CO2 [extracellular] <=> CO2 [cytoplasm]

40. cobalt transport in/out via permease (no H+)
   Co2+ [cytoplasm] <=> Co2+ [extracellular]
   Genes: g.23931.CDS.2785 or g.23931.CDS.2923 or g.23931.CDS.1420

41. cytosine transport inout via proton symporter
   cytosine [extracellular] + H+ [extracellular] <=> cytosine [cytoplasm] + H+ [cytoplasm]
   Genes: g.23931.CDS.2172

42. D-Alanine Transport via Proton Symport
   D-alanine [extracellular] + H+ [extracellular] <=> D-alanine [cytoplasm] + H+ [cytoplasm]
   Genes: g.23931.CDS.2650 or (g.23931.CDS.2650 and unknown gene)

43. Gemcitabine (2,2-difluorodeoxycytidine) Purine nucleoside ABC transporter
   ATP [cytoplasm] + Gemcitabine [extracellular] + H2O [cytoplasm] => ADP [cytoplasm] + Gemcitabine [cytoplasm] + H+ [cytoplasm] + phosphate [cytoplasm]

44. 2,2-Difluorodeoxyuridine export
   2,2-Difluorodeoxyuridine [cytoplasm] => 2,2-Difluorodeoxyuridine [extracellular]

45. 2,3-dihydroxicinnamic acid transport in via proton symport reversible
   2,3-dihydroxicinnamic acid [extracellular] + H+ [extracellular] <=> 2,3-dihydroxicinnamic acid [cytoplasm] + H+ [cytoplasm]

46. 3-(2,3-Dihydroxyphenyl)propanoate transport in via proton symport reversible
   3-(2,3-Dihydroxyphenyl)propanoate [extracellular] + H+ [extracellular] <=> 3-(2,3-Dihydroxyphenyl)propanoate [cytoplasm] + H+ [cytoplasm]

47. Dopamine transport out via proton symport
   Dopamine [cytoplasm] + H+ [cytoplasm] => Dopamine [extracellular] + H+ [extracellular]

48. Deoxyribose transport via ABC system
   ATP [cytoplasm] + 2-deoxy-D-ribose [extracellular] + H2O [cytoplasm] => ADP [cytoplasm] + 2-deoxy-D-ribose [cytoplasm] + H+ [cytoplasm] + phosphate [cytoplasm]
   Genes: unknown genes and g.23931.CDS.4292

49. d_Serine transport via proton symport
   H+ [extracellular] + D-serine [extracellular] <=> H+ [cytoplasm] + D-serine [cytoplasm]
   Genes: g.23931.CDS.2650

50. Ethanolamine transport in via proton symport
   Ethanolamine [extracellular] + H+ [extracellular] => Ethanolamine [cytoplasm] + H+ [cytoplasm]
   Genes: g.23931.CDS.3275

51. ethanesulfonate transport via ABC system
   ATP [cytoplasm] + ethanesulfonate [extracellular] + H2O [cytoplasm] => ADP [cytoplasm] + ethanesulfonate [cytoplasm] + H+ [cytoplasm] + phosphate [cytoplasm]
   Genes: g.23931.CDS.1713 and unknown gene and g.23931.CDS.1773

52. ethanol reversible transport via proton symport
   Ethanol [extracellular] + H+ [extracellular] <=> Ethanol [cytoplasm] + H+ [cytoplasm]

53. iron (III) transport via ABC system, EC 3.6.3.30
   ATP [cytoplasm] + Fe3+ [extracellular] + H2O [cytoplasm] => ADP [cytoplasm] + Fe3+ [cytoplasm] + H+ [cytoplasm] + phosphate [cytoplasm]

54. iron III transport
   Fe3+ [extracellular] => Fe3+ [cytoplasm]
   Genes: g.23931.CDS.1248 and g.23931.CDS.1022

55. iron (III) dicitrate transport via ABC system
   ATP [cytoplasm] + 2 Citrate [extracellular] + Fe3+ [extracellular] + H2O [cytoplasm] => ADP [cytoplasm] + 2 Citrate [cytoplasm] + Fe3+ [cytoplasm] + H+ [cytoplasm] + phosphate [cytoplasm]
   Genes: g.23931.CDS.2584

56. D-fructose transport via PEP:Pyr PTS
   D-Fructose [extracellular] + Phosphoenolpyruvate [cytoplasm] => D-Fructose 1-phosphate [cytoplasm] + Pyruvate [cytoplasm]
   Genes: g.23931.CDS.1566 and g.23931.CDS.1566 and g.23931.CDS.1593 and g.23931.CDS.1194 and g.23931.CDS.1566

57. Galactitol transport via PEP:Pyr PTS
   galactitol [extracellular] + Phosphoenolpyruvate [cytoplasm] => Galactitol 1-phosphate [cytoplasm] + Pyruvate [cytoplasm]
   Genes: unknown gene and g.23931.CDS.1194 and g.23931.CDS.1593 and unknown genes

58. D-glucosamine transport via PEP:Pyr PTS
   D-Glucosamine [extracellular] + Phosphoenolpyruvate [cytoplasm] => D-Glucosamine 6-phosphate [cytoplasm] + Pyruvate [cytoplasm]
   Genes: g.23931.CDS.1593 and g.23931.CDS.1194

59. Glycoaldehydye reversible transport
   glycolaldehyde [extracellular] <=> glycolaldehyde [cytoplasm]

60. D-gluconate transport via proton symport, reversible
   D-gluconate [extracellular] + H+ [extracellular] <=> D-gluconate [cytoplasm] + H+ [cytoplasm]

61. D-glucose transport via ABC system, EC 3.6.3.17
   ATP [cytoplasm] + D-glucose [extracellular] + H2O [cytoplasm] => ADP [cytoplasm] + D-glucose [cytoplasm] + H+ [cytoplasm] + phosphate [cytoplasm]

62. D-glucose transport via PEP:Pyr PTS
   D-glucose [extracellular] + Phosphoenolpyruvate [cytoplasm] => D-Glucose 6-phosphate [cytoplasm] + Pyruvate [cytoplasm]
   Genes: unknown gene and g.23931.CDS.1593 and g.23931.CDS.1194 and unknown genes

63. D-glucose transport in via proton symport
   D-glucose [extracellular] + H+ [extracellular] => D-glucose [cytoplasm] + H+ [cytoplasm]
   Genes: g.23931.CDS.154

64. Glycyl-L-asparagine transport via ABC system
   ATP [cytoplasm] + Glycyl-L-asparagine [extracellular] + H2O [cytoplasm] => ADP [cytoplasm] + Glycyl-L-asparagine [cytoplasm] + H+ [cytoplasm] + phosphate [cytoplasm]
   Genes: g.23931.CDS.3094 or g.23931.CDS.642 or g.23931.CDS.2116 or g.23931.CDS.3834 or g.23931.CDS.782 or g.23931.CDS.3219 or g.23931.CDS.2981

65. Glycyl-L-aspartate transport via ABC system
   ATP [cytoplasm] + Glycyl-L-aspartate [extracellular] + H2O [cytoplasm] => ADP [cytoplasm] + Glycyl-L-aspartate [cytoplasm] + H+ [cytoplasm] + phosphate [cytoplasm]
   Genes: g.23931.CDS.3094 or g.23931.CDS.2116 or g.23931.CDS.642 or g.23931.CDS.3834 or g.23931.CDS.2981 or g.23931.CDS.3219 or g.23931.CDS.782

66. Glycine betaine transport via ABC system
   ATP [cytoplasm] + glycine betaine [extracellular] + H2O [cytoplasm] => ADP [cytoplasm] + glycine betaine [cytoplasm] + H+ [cytoplasm] + phosphate [cytoplasm]
   Genes: g.23931.CDS.4654

67. sn-Glycerol 3-phosphate transport via ABC system, EC 3.6.3.20
   ATP [cytoplasm] + Glycerol 3-phosphate [extracellular] + H2O [cytoplasm] => ADP [cytoplasm] + Glycerol 3-phosphate [cytoplasm] + H+ [cytoplasm] + phosphate [cytoplasm]
   Genes: g.23931.CDS.956

68. Gly-Cys ABC transporter
   ATP [cytoplasm] + Gly-Cys [extracellular] + H2O [cytoplasm] => ADP [cytoplasm] + Gly-Cys [cytoplasm] + H+ [cytoplasm] + phosphate [cytoplasm]
   Genes: g.23931.CDS.3094 or g.23931.CDS.2116 or g.23931.CDS.642 or g.23931.CDS.3834 or g.23931.CDS.782 or g.23931.CDS.3219 or g.23931.CDS.2981

69. Glycerol Transport via Channel
   Glycerol [cytoplasm] <=> Glycerol [extracellular]

70. Glycyl-L-glutamine transport via ABC system
   ATP [cytoplasm] + Glycyl-L-glutamine [extracellular] + H2O [cytoplasm] => ADP [cytoplasm] + Glycyl-L-glutamine [cytoplasm] + H+ [cytoplasm] + phosphate [cytoplasm]
   Genes: g.23931.CDS.3094 or g.23931.CDS.2116 or g.23931.CDS.642 or g.23931.CDS.3834 or g.23931.CDS.782 or g.23931.CDS.3219 or g.23931.CDS.2981

71. Glycyl-L-glutamate transport via ABC system
   ATP [cytoplasm] + Glycyl-L-glutamate [extracellular] + H2O [cytoplasm] => ADP [cytoplasm] + Glycyl-L-glutamate [cytoplasm] + H+ [cytoplasm] + phosphate [cytoplasm]
   Genes: g.23931.CDS.3094 or g.23931.CDS.2116 or g.23931.CDS.642 or g.23931.CDS.3834 or g.23931.CDS.782 or g.23931.CDS.3219 or g.23931.CDS.2981

72. Transport of Glycylleucine by the Apical Pept1 Amino Acid Transporters
   Glycylleucine [extracellular] + H+ [extracellular] => Glycylleucine [cytoplasm] + H+ [cytoplasm]
   Genes: g.23931.CDS.3094 or g.23931.CDS.642 or g.23931.CDS.2116 or g.23931.CDS.3834 or g.23931.CDS.2981 or g.23931.CDS.782 or g.23931.CDS.3219

73. Glycyl-L-methionine transport via ABC system
   ATP [cytoplasm] + Glycyl-L-methionine [extracellular] + H2O [cytoplasm] => ADP [cytoplasm] + Glycyl-L-methionine [cytoplasm] + H+ [cytoplasm] + phosphate [cytoplasm]
   Genes: g.23931.CDS.3094 or g.23931.CDS.642 or g.23931.CDS.2116 or g.23931.CDS.3834 or g.23931.CDS.782 or g.23931.CDS.3219 or g.23931.CDS.2981

74. Glycyl-L-phenylalanine transport via ABC system
   ATP [cytoplasm] + Glycylphenylalanine [extracellular] + H2O [cytoplasm] => ADP [cytoplasm] + Glycylphenylalanine [cytoplasm] + H+ [cytoplasm] + phosphate [cytoplasm]
   Genes: g.23931.CDS.3094 or g.23931.CDS.2116 or g.23931.CDS.642 or g.23931.CDS.3834 or g.23931.CDS.2981 or g.23931.CDS.3219 or g.23931.CDS.782

75. Glycyl-L-proline transport via ABC system
   ATP [cytoplasm] + Glycylproline [extracellular] + H2O [cytoplasm] => ADP [cytoplasm] + Glycylproline [cytoplasm] + H+ [cytoplasm] + phosphate [cytoplasm]
   Genes: g.23931.CDS.3094 or g.23931.CDS.642 or g.23931.CDS.2116 or g.23931.CDS.3834 or g.23931.CDS.3219 or g.23931.CDS.782 or g.23931.CDS.2981

76. Glycyl-L-tyrosine transport via ABC system
   ATP [cytoplasm] + Glycyl-L-tyrosine [extracellular] + H2O [cytoplasm] => ADP [cytoplasm] + Glycyl-L-tyrosine [cytoplasm] + H+ [cytoplasm] + phosphate [cytoplasm]
   Genes: g.23931.CDS.3094 or g.23931.CDS.2116 or g.23931.CDS.642 or g.23931.CDS.3834 or g.23931.CDS.782 or g.23931.CDS.3219 or g.23931.CDS.2981

77. Glycine Reversible Transport via Proton Symport
   Glycine [extracellular] + H+ [extracellular] <=> Glycine [cytoplasm] + H+ [cytoplasm]
   Genes: 1077975.4.2160_7.peg

78. guanine transport in via proton symport
   Guanine [extracellular] + H+ [extracellular] => Guanine [cytoplasm] + H+ [cytoplasm]

79. H2O Transport via Diffusion
   H2O [extracellular] <=> H2O [cytoplasm]

80. Heme transport via ABC system, EC 3.6.3.41
   ATP [cytoplasm] + H2O [cytoplasm] + Protoheme [extracellular] => ADP [cytoplasm] + H+ [cytoplasm] + Protoheme [cytoplasm] + phosphate [cytoplasm]

81. hexanesulfonate transport via ABC system
   ATP [cytoplasm] + H2O [cytoplasm] + hexanesulfonate [extracellular] => ADP [cytoplasm] + H+ [cytoplasm] + hexanesulfonate [cytoplasm] + phosphate [cytoplasm]
   Genes: g.23931.CDS.1773 and unknown gene and g.23931.CDS.1713

82. Mercury (Hg+2) ABC transporter
   ATP [cytoplasm] + H2O [cytoplasm] + Hg2+ [cytoplasm] => ADP [cytoplasm] + H+ [cytoplasm] + Hg2+ [extracellular] + phosphate [cytoplasm]
   Genes: g.23931.CDS.883 or g.23931.CDS.860 or g.23931.CDS.3503 or g.23931.CDS.2851 or g.23931.CDS.3596 or g.23931.CDS.878 or g.23931.CDS.3525 or g.23931.CDS.959 or g.23931.CDS.1341 or g.23931.CDS.316 or g.23931.CDS.1806

83. Hypoxanthine transport irreversible
   Hypoxanthine [extracellular] => Hypoxanthine [cytoplasm]
   Genes: g.23931.CDS.1159

84. L-isoleucine transport via ABC system
   ATP [cytoplasm] + H2O [cytoplasm] + L-isoleucine [extracellular] => ADP [cytoplasm] + H+ [cytoplasm] + L-isoleucine [cytoplasm] + phosphate [cytoplasm]
   Genes: 1077975.4.4541_23.peg or 1077975.4.4542_26.peg or 1077975.4.4543_25.peg or 1077975.4.4544_24.peg

85. Inulin import through ABC transport system
   ATP [cytoplasm] + H2O [cytoplasm] + Chicory inulin [extracellular] => ADP [cytoplasm] + H+ [cytoplasm] + Chicory inulin [cytoplasm] + phosphate [cytoplasm]

86. isethionate transport via ABC system
   ATP [cytoplasm] + H2O [cytoplasm] + Isethionic acid [extracellular] => ADP [cytoplasm] + H+ [cytoplasm] + Isethionic acid [cytoplasm] + phosphate [cytoplasm]
   Genes: g.23931.CDS.1773 and g.23931.CDS.1713 and unknown gene

87. L-cysteate transport via ABC system
   L-cysteate(1-) [extracellular] + ATP [cytoplasm] + H2O [cytoplasm] => L-cysteate(1-) [cytoplasm] + ADP [cytoplasm] + H+ [cytoplasm] + phosphate [cytoplasm]
   Genes: g.23931.CDS.1773 and unknown gene and g.23931.CDS.1713

88. L-leucine transport via ABC system
   ATP [cytoplasm] + H2O [cytoplasm] + L-leucine [extracellular] => ADP [cytoplasm] + H+ [cytoplasm] + L-leucine [cytoplasm] + phosphate [cytoplasm]
   Genes: 1077975.4.4541_23.peg or 1077975.4.4542_26.peg or 1077975.4.4543_25.peg or 1077975.4.4544_24.peg

89. maltohexaose transport via ABC system
   ATP [cytoplasm] + H2O [cytoplasm] + Maltohexaose [extracellular] => ADP [cytoplasm] + H+ [cytoplasm] + Maltohexaose [cytoplasm] + phosphate [cytoplasm]
   Genes: g.23931.CDS.1383

90. Maltotriose transport via ABC system, EC 3.6.3
   ATP [cytoplasm] + H2O [cytoplasm] + maltotriose [extracellular] => ADP [cytoplasm] + H+ [cytoplasm] + maltotriose [cytoplasm] + phosphate [cytoplasm]
   Genes: unknown gene and g.23931.CDS.1383 and unknown genes

91. maltose transport via ABC system, EC 3.6.3.19
   ATP [cytoplasm] + H2O [cytoplasm] + Maltose [extracellular] => ADP [cytoplasm] + H+ [cytoplasm] + Maltose [cytoplasm] + phosphate [cytoplasm]
   Genes: unknown genes and g.23931.CDS.1383

92. maltose transport via PEP:Pyr PTS
   Maltose [extracellular] + Phosphoenolpyruvate [cytoplasm] => Maltose 6-phosphate [cytoplasm] + Pyruvate [cytoplasm]
   Genes: g.23931.CDS.1593 and g.23931.CDS.1194 and unknown genes

93. mannose transport via ABC transporter
   ATP [cytoplasm] + H2O [cytoplasm] + D-Mannose [extracellular] => ADP [cytoplasm] + H+ [cytoplasm] + D-Mannose [cytoplasm] + phosphate [cytoplasm]

94. D-mannose transport in via proton symport reversible
   H+ [extracellular] + D-Mannose [extracellular] <=> H+ [cytoplasm] + D-Mannose [cytoplasm]
   Genes: g.23931.CDS.154

95. D-mannose transport via PEP:Pyr PTS
   D-Mannose [extracellular] + Phosphoenolpyruvate [cytoplasm] => D-Mannose 6-phosphate [cytoplasm] + Pyruvate [cytoplasm]
   Genes: unknown gene and g.23931.CDS.1593 and unknown gene and g.23931.CDS.1194 and unknown gene

96. L-methionyl-L-alanine transport via ABC system
   ATP [cytoplasm] + H2O [cytoplasm] + L-methionyl-L-alanine [extracellular] => ADP [cytoplasm] + H+ [cytoplasm] + L-methionyl-L-alanine [cytoplasm] + phosphate [cytoplasm]
   Genes: g.23931.CDS.3094 or g.23931.CDS.2116 or g.23931.CDS.642 or g.23931.CDS.3834 or g.23931.CDS.2981 or g.23931.CDS.3219 or g.23931.CDS.782

97. D-methionine transport via ABC system
   ATP [cytoplasm] + H2O [cytoplasm] + D-Methionine [extracellular] => ADP [cytoplasm] + H+ [cytoplasm] + D-Methionine [cytoplasm] + phosphate [cytoplasm]
   Genes: unknown gene and g.23931.CDS.1666 and g.23931.CDS.1274

98. L-methionine S-oxide transport via ABC system
   ATP [cytoplasm] + H2O [cytoplasm] + L-Methionine Sulfoxide [extracellular] => ADP [cytoplasm] + H+ [cytoplasm] + L-Methionine Sulfoxide [cytoplasm] + phosphate [cytoplasm]
   Genes: g.23931.CDS.1666 and g.23931.CDS.1274 and unknown gene

99. L-methionine R-oxide transport via ABC system
   ATP [cytoplasm] + H2O [cytoplasm] + L-methionine-R-sulfoxide [extracellular] => ADP [cytoplasm] + H+ [cytoplasm] + L-methionine-R-sulfoxide [cytoplasm] + phosphate [cytoplasm]
   Genes: g.23931.CDS.1666 and g.23931.CDS.1274 and unknown gene

100. L-methionine transport via ABC system
   ATP [cytoplasm] + H2O [cytoplasm] + L-methionine [extracellular] => ADP [cytoplasm] + H+ [cytoplasm] + L-methionine [cytoplasm] + phosphate [cytoplasm]
   Genes: 1077975.4.1042_25.peg or 1077975.4.1043_24.peg or 1077975.4.1044_23.peg or 1077975.4.3516_23.peg

101. Menaquinone Secretion/ Uptake (Menaquinone 8)
   Menaquinone 8 [cytoplasm] <=> Menaquinone 8 [extracellular]

102. mannitol transport via PEP:Pyr PTS
   D-Mannitol [extracellular] + Phosphoenolpyruvate [cytoplasm] => D-Mannitol 1-phosphate [cytoplasm] + Pyruvate [cytoplasm]
   Genes: unknown gene and g.23931.CDS.1194 and unknown gene and g.23931.CDS.1593 and unknown gene

103. manganese transport via ABC system, EC 3.6.3.35
   ATP [cytoplasm] + H2O [cytoplasm] + Mn2+ [extracellular] => ADP [cytoplasm] + H+ [cytoplasm] + Mn2+ [cytoplasm] + phosphate [cytoplasm]
   Genes: g.23931.CDS.2743 and g.23931.CDS.2144 and unknown gene and g.23931.CDS.2549

104. manganese transport in via proton symport
   H+ [extracellular] + Mn2+ [extracellular] => H+ [cytoplasm] + Mn2+ [cytoplasm]
   Genes: g.23931.CDS.3550

105. MOPS transport via ABC system
   ATP [cytoplasm] + H2O [cytoplasm] + 3-(n-Morpholino)Propanesulfonic Acid [extracellular] => ADP [cytoplasm] + H+ [cytoplasm] + 3-(n-Morpholino)Propanesulfonic Acid [cytoplasm] + phosphate [cytoplasm]
   Genes: g.23931.CDS.1773 and g.23931.CDS.1713 and unknown gene

106. methanesulfonate transport via ABC system (periplasm)
   ATP [cytoplasm] + H2O [cytoplasm] + methanesulfonate [extracellular] => ADP [cytoplasm] + H+ [cytoplasm] + methanesulfonate [cytoplasm] + phosphate [cytoplasm]
   Genes: g.23931.CDS.1713 and unknown gene and g.23931.CDS.1773

107. Nicotinic acid transport by proton symport reversible
   H+ [cytoplasm] + Nicotinate [cytoplasm] <=> H+ [extracellular] + Nicotinate [extracellular]

108. Sodium Proton Antiporter (H:Na Is 1:1)
   H+ [extracellular] + Sodium [cytoplasm] <=> H+ [cytoplasm] + Sodium [extracellular]
   Genes: g.23931.CDS.726 or g.23931.CDS.1755 or g.23931.CDS.4449 or g.23931.CDS.4267 or g.23931.CDS.2267 or ((g.23931.CDS.2267 or g.23931.CDS.4267 or g.23931.CDS.4449) and unknown gene)

109. Transport of Ammonium ion, EC 3.2.1.18
   Ammonium [extracellular] <=> Ammonium [cytoplasm]

110. nitrate transport in via proton symport
   H+ [extracellular] + Nitrate [extracellular] => H+ [cytoplasm] + Nitrate [cytoplasm]
   Genes: g.23931.CDS.1807

111. nitrate transport in via nitrite antiport
   Nitrite [cytoplasm] + Nitrate [extracellular] => Nitrite [extracellular] + Nitrate [cytoplasm]
   Genes: 1077975.4.1718_9.peg

112. O2 Transport (Diffusion)
   O2 [extracellular] <=> O2 [cytoplasm]

113. Fatty Acid Transport via Diffusion
   octadecanoate (n-C18:0) [extracellular] <=> octadecanoate (n-C18:0) [cytoplasm]

114. Oxalate secretion by diffusion
   oxalate(2-) [cytoplasm] => oxalate(2-) [extracellular]

115. Lead (Pb+2) ABC transporter
   ATP [cytoplasm] + H2O [cytoplasm] + Lead [cytoplasm] => ADP [cytoplasm] + H+ [cytoplasm] + Lead [extracellular] + phosphate [cytoplasm]
   Genes: g.23931.CDS.883 or g.23931.CDS.860 or g.23931.CDS.2851 or g.23931.CDS.3503 or g.23931.CDS.3525 or g.23931.CDS.878 or g.23931.CDS.3596 or g.23931.CDS.1806 or g.23931.CDS.1341 or g.23931.CDS.959 or g.23931.CDS.316

116. L-phenylalanine reversible transport via proton symport
   H+ [extracellular] + L-phenylalanine [extracellular] <=> H+ [cytoplasm] + L-phenylalanine [cytoplasm]
   Genes: 1077975.4.2491_17.peg

117. pimelate transport via diffusion, reversible
   Pimelate [extracellular] <=> Pimelate [cytoplasm]

118. phosphate transport via ABC system, EC 3.6.3.27
   ATP [cytoplasm] + H2O [cytoplasm] + phosphate [extracellular] => ADP [cytoplasm] + H+ [cytoplasm] + 2 phosphate [cytoplasm]
   Genes: g.23931.CDS.4789 and g.23931.CDS.4525 and g.23931.CDS.4590 and g.23931.CDS.4648

119. Transport of Orthophosphate, EC 3.2.1.18
   H+ [extracellular] + phosphate [extracellular] <=> H+ [cytoplasm] + phosphate [cytoplasm]
   Genes: g.23931.CDS.2925 or g.23931.CDS.261

120. Diphosphate exporter
   Diphosphate [cytoplasm] => Diphosphate [extracellular]
   Genes: g.23931.CDS.2925 or g.23931.CDS.261

121. L-proline transport via ABC system
   ATP [cytoplasm] + H2O [cytoplasm] + L-proline [extracellular] => ADP [cytoplasm] + H+ [cytoplasm] + phosphate [cytoplasm] + L-proline [cytoplasm]
   Genes: g.23931.CDS.4654

122. Pyridoxamine transport via ECF transporter
   ATP [cytoplasm] + H2O [cytoplasm] + Pyridoxamine [extracellular] => ADP [cytoplasm] + H+ [cytoplasm] + phosphate [cytoplasm] + Pyridoxamine [cytoplasm]

123. Pyridoxine transport via ECF transporter
   ATP [cytoplasm] + H2O [cytoplasm] + Pyridoxine [extracellular] => ADP [cytoplasm] + H+ [cytoplasm] + phosphate [cytoplasm] + Pyridoxine [cytoplasm]

124. Pyridoxal transport via ECF transporter
   ATP [cytoplasm] + H2O [cytoplasm] + Pyridoxal [extracellular] => ADP [cytoplasm] + H+ [cytoplasm] + phosphate [cytoplasm] + Pyridoxal [cytoplasm]

125. Ubiquinone-8 uptake via ABC transporter
   ATP [cytoplasm] + H2O [cytoplasm] + Ubiquinone-8 [extracellular] => ADP [cytoplasm] + H+ [cytoplasm] + phosphate [cytoplasm] + Ubiquinone-8 [cytoplasm]

126. salicin transport via PEP:Pyr PTS
   Phosphoenolpyruvate [cytoplasm] + Salicin [extracellular] => Pyruvate [cytoplasm] + Salicin 6-phosphate [cytoplasm]
   Genes: g.23931.CDS.1593 and unknown gene and g.23931.CDS.1194 and unknown genes

127. D sorbitol transport via PEPPyr PTS
   Phosphoenolpyruvate [cytoplasm] + D-glucitol [extracellular] => Pyruvate [cytoplasm] + D-Sorbitol 6-phosphate [cytoplasm]
   Genes: unknown genes and g.23931.CDS.1194 and unknown gene and g.23931.CDS.1593

128. L-serine reversible transport via proton symport
   H+ [extracellular] + L-serine [extracellular] <=> H+ [cytoplasm] + L-serine [cytoplasm]
   Genes: g.23931.CDS.2650

129. Siroheme transport via ABC system
   ATP [cytoplasm] + H2O [cytoplasm] + Siroheme [extracellular] => ADP [cytoplasm] + H+ [cytoplasm] + phosphate [cytoplasm] + Siroheme [cytoplasm]

130. sulfate transport in via proton symport
   H+ [extracellular] + sulfate [extracellular] <=> H+ [cytoplasm] + sulfate [cytoplasm]
   Genes: g.23931.CDS.2545 or g.23931.CDS.4770 or g.23931.CDS.2507

131. spermidine transport via ABC system, EC 3.6.3.31
   ATP [cytoplasm] + H2O [cytoplasm] + Spermidine [extracellular] => ADP [cytoplasm] + H+ [cytoplasm] + phosphate [cytoplasm] + Spermidine [cytoplasm]

132. Dopamine transport out via proton symport
   H+ [cytoplasm] + Serotonin [cytoplasm] => H+ [extracellular] + Serotonin [extracellular]

133. succinate transport via proton symport
   H+ [extracellular] + Succinate [extracellular] <=> H+ [cytoplasm] + Succinate [cytoplasm]

134. sucrose transport via PEP:Pyr PTS, EC 2.7.1.69
   Phosphoenolpyruvate [cytoplasm] + Sucrose [extracellular] => Pyruvate [cytoplasm] + Sucrose 6-phosphate [cytoplasm]
   Genes: unknown gene and g.23931.CDS.1194 and unknown gene and g.23931.CDS.1593

135. sulfoacetate transport via ABC system
   ATP [cytoplasm] + H2O [cytoplasm] + sulfoacetate [extracellular] => ADP [cytoplasm] + H+ [cytoplasm] + phosphate [cytoplasm] + sulfoacetate [cytoplasm]
   Genes: g.23931.CDS.1773 and unknown gene and g.23931.CDS.1713

136. sulfate transport via ABC system, EC 3.6.3.25
   ATP [cytoplasm] + H2O [cytoplasm] + sulfate [extracellular] => ADP [cytoplasm] + H+ [cytoplasm] + phosphate [cytoplasm] + sulfate [cytoplasm]
   Genes: g.23931.CDS.3540 and g.23931.CDS.3521 and g.23931.CDS.3497 and g.23931.CDS.3654

137. taurine transport via ABC system, EC 3.6.3.36
   ATP [cytoplasm] + H2O [cytoplasm] + Taurine [extracellular] => ADP [cytoplasm] + H+ [cytoplasm] + phosphate [cytoplasm] + Taurine [cytoplasm]
   Genes: (g.23931.CDS.1773 and unknown gene and g.23931.CDS.1713) or g.23931.CDS.1673 or g.23931.CDS.4165

138. thiamine transport via ABC system
   ATP [cytoplasm] + H2O [cytoplasm] + Thiamin [extracellular] => ADP [cytoplasm] + H+ [cytoplasm] + phosphate [cytoplasm] + Thiamin [cytoplasm]
   Genes: 1077975.4.2361_23.peg

139. Thiamine Transport in via Proton Antiport
   H+ [cytoplasm] + Thiamin [extracellular] <=> H+ [extracellular] + Thiamin [cytoplasm]
   Genes: g.23931.CDS.2172

140. trehalose transport via PEP:Pyr PTS, EC 2.7.1.69
   Phosphoenolpyruvate [cytoplasm] + Trehalose [extracellular] => Pyruvate [cytoplasm] + alpha,alpha-Trehalose 6-phosphate [cytoplasm]
   Genes: g.23931.CDS.1194 and unknown genes and g.23931.CDS.1593

141. L-tryptophan reversible transport via proton symport
   H+ [extracellular] + L-tryptophan [extracellular] <=> H+ [cytoplasm] + L-tryptophan [cytoplasm]
   Genes: 1077975.4.2491_17.peg

142. Tryptamine transport out via proton symport
   H+ [cytoplasm] + Tryptamine [cytoplasm] => H+ [extracellular] + Tryptamine [extracellular]

143. thiosulfate transport via ABC system, EC 3.6.3.25
   ATP [cytoplasm] + H2O [cytoplasm] + thiosulfate(2-) [extracellular] => ADP [cytoplasm] + H+ [cytoplasm] + phosphate [cytoplasm] + thiosulfate(2-) [cytoplasm]
   Genes: g.23931.CDS.3521 or g.23931.CDS.3540

144. L-tyrosine reversible transport via proton symport
   H+ [extracellular] + L-tyrosine [extracellular] <=> H+ [cytoplasm] + L-tyrosine [cytoplasm]
   Genes: 1077975.4.2491_17.peg

145. uracil transport in via proton symport
   H+ [extracellular] + uracil [extracellular] => H+ [cytoplasm] + uracil [cytoplasm]
   Genes: g.23931.CDS.2172 or g.23931.CDS.2570

146. L-valine transport via ABC system
   ATP [cytoplasm] + H2O [cytoplasm] + L-valine [extracellular] => ADP [cytoplasm] + H+ [cytoplasm] + phosphate [cytoplasm] + L-valine [cytoplasm]
   Genes: 1077975.4.4541_23.peg or 1077975.4.4542_26.peg or 1077975.4.4543_25.peg or 1077975.4.4544_24.peg

147. Major Facilitator(MFS) TCDB:2.A.1.14.6
   Chloride [extracellular] <=> Chloride [cytoplasm]

148. Copper transport via ABC system, EC 3.6.3.4
   ATP [cytoplasm] + Cu2+ [extracellular] + H2O [cytoplasm] => ADP [cytoplasm] + Cu2+ [cytoplasm] + H+ [cytoplasm] + phosphate [cytoplasm]
   Genes: g.23931.CDS.3596 or g.23931.CDS.3525 or g.23931.CDS.878 or g.23931.CDS.959 or g.23931.CDS.316 or g.23931.CDS.1341 or g.23931.CDS.1806 or g.23931.CDS.883 or g.23931.CDS.860 or g.23931.CDS.3503 or g.23931.CDS.2851

149. Copper export via ATPase, EC 3.6.3, 3.6.3.4
   ATP [cytoplasm] + Cu2+ [cytoplasm] + H2O [cytoplasm] => ADP [cytoplasm] + Cu2+ [extracellular] + H+ [cytoplasm] + phosphate [cytoplasm]
   Genes: g.23931.CDS.878 or g.23931.CDS.3525 or g.23931.CDS.3596 or g.23931.CDS.1806 or g.23931.CDS.316 or g.23931.CDS.959 or g.23931.CDS.1341 or g.23931.CDS.883 or g.23931.CDS.860 or g.23931.CDS.3503 or g.23931.CDS.2851

150. magnesium transport via ABC system, EC 3.6.3.2
   ATP [cytoplasm] + H2O [cytoplasm] + magnesium [extracellular] => ADP [cytoplasm] + H+ [cytoplasm] + magnesium [cytoplasm] + phosphate [cytoplasm]

151. magnesium transport in/out via permease (no H+)
   magnesium [cytoplasm] <=> magnesium [extracellular]
   Genes: g.23931.CDS.1420 or g.23931.CDS.2785 or g.23931.CDS.2923

152. D-ribose transport out via ABC system
   ATP [cytoplasm] + H2O [cytoplasm] + D-ribose [cytoplasm] => ADP [cytoplasm] + H+ [cytoplasm] + phosphate [cytoplasm] + D-ribose [extracellular]
   Genes: g.23931.CDS.4292 and unknown genes

153. D-ribose transport via ABC system, EC 3.6.3.17
   ATP [cytoplasm] + H2O [cytoplasm] + D-ribose [extracellular] => ADP [cytoplasm] + H+ [cytoplasm] + phosphate [cytoplasm] + D-ribose [cytoplasm]
   Genes: unknown genes and g.23931.CDS.4292

Genes: g.23931.CDS.1194, g.23931.CDS.1593, g.23931.CDS.3094, g.23931.CDS.642, g.23931.CDS.2116, g.23931.CDS.3834, g.23931.CDS.3219, g.23931.CDS.782, g.23931.CDS.2981, 1077975.4.2160.peg, g.23931.CDS.736, g.23931.CDS.2172, g.23931.CDS.424, 1077975.4.1168_17.peg, 1077975.4.1169_18.peg, 1077975.4.1170_16.peg, g.23931.CDS.1713, g.23931.CDS.1773, g.23931.CDS.860, g.23931.CDS.883, g.23931.CDS.2851, g.23931.CDS.3503, g.23931.CDS.3596, g.23931.CDS.3525, g.23931.CDS.878, g.23931.CDS.959, g.23931.CDS.1341, g.23931.CDS.316, g.23931.CDS.1806, g.23931.CDS.3386, g.23931.CDS.2793, g.23931.CDS.3479, g.23931.CDS.4432, g.23931.CDS.975, g.23931.CDS.2785, g.23931.CDS.2923, g.23931.CDS.1420, g.23931.CDS.2650, g.23931.CDS.4292, g.23931.CDS.3275, g.23931.CDS.1248, g.23931.CDS.1022, g.23931.CDS.2584, g.23931.CDS.1566, g.23931.CDS.154, g.23931.CDS.4654, g.23931.CDS.956, 1077975.4.2160_7.peg, g.23931.CDS.2166, g.23931.CDS.2912, g.23931.CDS.2226, g.23931.CDS.1159, 1077975.4.4541_23.peg, 1077975.4.4542_26.peg, 1077975.4.4543_25.peg, 1077975.4.4544_24.peg, g.23931.CDS.1547, g.23931.CDS.1997, g.23931.CDS.1383, g.23931.CDS.1666, g.23931.CDS.1274, 1077975.4.1042_25.peg, 1077975.4.1043_24.peg, 1077975.4.1044_23.peg, 1077975.4.3516_23.peg, g.23931.CDS.2743, g.23931.CDS.2144, g.23931.CDS.2549, g.23931.CDS.3550, g.23931.CDS.726, g.23931.CDS.1755, g.23931.CDS.4449, g.23931.CDS.4267, g.23931.CDS.2267, g.23931.CDS.1807, 1077975.4.1718_9.peg, 1077975.4.2491_17.peg, g.23931.CDS.4789, g.23931.CDS.4525, g.23931.CDS.4590, g.23931.CDS.4648, g.23931.CDS.2925, g.23931.CDS.261, g.23931.CDS.2545, g.23931.CDS.4770, g.23931.CDS.2507, g.23931.CDS.3540, g.23931.CDS.3521, g.23931.CDS.3497, g.23931.CDS.3654, g.23931.CDS.1673, g.23931.CDS.4165, 1077975.4.2361_23.peg, g.23931.CDS.2570, g.23931.CDS.321, g.23931.CDS.588